SLC35C2
Organism: Homo sapiens
Evidence: text mining, prediction, high-throughput screens or automatic expansion of pathway diagrams; not curated as such by hand
Identifier: Q9NQQ7
Protein name: Solute carrier family 35 member H1

Text-mined or predicted regulation:
- HIF1A (Hypoxia-inducible factor 1-alpha) regulates transcription of SLC35C2 [PAZAR, DoRothEA confidence D; PMID 21447827]
- Transcription factors without a cited paper, each regulates transcription of SLC35C2: CTCF, EGR1, GATA3, HNF4A, MITF, TFAP2C [PAZAR, DoRothEA confidence D]; ETS1, FOXA1 [JASPAR, PAZAR, DoRothEA confidence C]; GABPA [ENCODE-proximal]

Intercellular roles and location: intracellular, receptor, transmembrane